A KEGG organism pathway
Organism: Pteropus alecto (black flying fox) (Eukaryotes > Animals > Mammals > Chiroptera)
Genes are placed on KEGG's reference pathway by orthology. The organism may not use every step.

Interactions and regulation (reference wiring, genes placed by orthology):
Key: -> activation, -| inhibition, => induced expression, =| repressed expression, --- binding, -+- dissociation, ..> indirect effect, -/- lost interaction, ... state change.
the complex of EEA1 + RAB5A/RAB5B/RAB5C --- PIK3C3
the complex of DYNC1H1 group (DYNC1H1, DYNC2H1, DYNC1I1, DYNC1I2, DYNC1LI2, DYNC1LI1) + RAB7A/RAB7B + RILP --- the complex of TUBA8 group (TUBA8, 102878377 [TUBA], 102878622 [TUBA], 102886332 [TUBA], 102888100 [TUBA], 102888346 [TUBA], 102896769 [TUBA]) + TUBB6 group (TUBB6, TUBB, TUBB1, TUBB4B, 102884393 [TUBB], 102884657 [TUBB], 102885129 [TUBB], 102888291 [TUBB])
TUBA8 group --- TUBB6 group

Genes:
PIK3C3 (102897610): phosphatidylinositol 3-kinase catalytic subunit type 3 [K00914; EC 2.7.1.137]
PIKFYVE (102891645): 1-phosphatidylinositol 3-phosphate 5-kinase isoform X1 [K00921; EC 2.7.1.150]
PIK3CB (102880320): phosphatidylinositol 4,5-bisphosphate 3-kinase catalytic subunit beta isoform [K00922; EC 2.7.1.153]
PIK3CA (102889227): phosphatidylinositol 4,5-bisphosphate 3-kinase catalytic subunit alpha isoform [K00922; EC 2.7.1.153]
PIK3CD (102889576): LOW QUALITY PROTEIN: phosphatidylinositol 4,5-bisphosphate 3-kinase catalytic subunit delta isoform [K00922; EC 2.7.1.153]
ALPL (102890120): alkaline phosphatase, tissue-nonspecific isozyme [K01077; EC 3.1.3.1]
102887729: cathepsin G [K01319; EC 3.4.21.20]
102891138: cathepsin G-like [K01319; EC 3.4.21.20]
ELANE (102888696): neutrophil elastase [K01327; EC 3.4.21.37]
102898051: myeloblastin [K01350; EC 3.4.21.76]
CTSB (102883622): cathepsin B [K01363; EC 3.4.22.1]
102882918: cathepsin L1 [K01365; EC 3.4.22.15]
102893228: cathepsin L1 [K01365; EC 3.4.22.15]
CTSS (102884940): cathepsin S [K01368; EC 3.4.22.27]
CTSK (102885198): cathepsin K isoform X1 [K01371; EC 3.4.22.38]
CTSD (102888325): cathepsin D [K01379; EC 3.4.23.5]
MMP8 (102885648): neutrophil collagenase [K01402; EC 3.4.24.34]
MMP9 (102889517): matrix metalloproteinase-9 [K01403; EC 3.4.24.35]
DNM1 (102884852): dynamin-1 isoform X2 [K01528; EC 3.6.5.5]
ATP6V1H (102877787): V-type H+-transporting ATPase subunit H [K02144]
ATP6V1A (102898547): V-type proton ATPase catalytic subunit A isoform X1 [K02145; EC 7.1.2.2]
ATP6V0D2 (102880051): V-type proton ATPase subunit d 2 [K02146]
ATP6V0D1 (102897422): V-type proton ATPase subunit d 1 isoform X1 [K02146]
ATP6V1B1 (102887242): V-type proton ATPase subunit B, kidney isoform [K02147]
ATP6V1B2 (102893119): V-type proton ATPase subunit B, brain isoform [K02147]
ATP6V1C1 (102890587): V-type H+-transporting ATPase subunit C [K02148]
ATP6V1C2 (102896778): V-type H+-transporting ATPase subunit C [K02148]
ATP6V1D (102884247): V-type H+-transporting ATPase subunit D [K02149]
ATP6V1E1 (102886616): V-type H+-transporting ATPase subunit E [K02150]
ATP6V1E2 (102893649): V-type H+-transporting ATPase subunit E [K02150]
ATP6V1F (102893895): V-type H+-transporting ATPase subunit F [K02151]
ATP6V1G1 (102878674): V-type H+-transporting ATPase subunit G [K02152]
ATP6V1G2 (102888292): V-type H+-transporting ATPase subunit G [K02152]
ATP6V1G3 (102892301): V-type H+-transporting ATPase subunit G [K02152]
ATP6V0E1 (102895213): V-type H+-transporting ATPase subunit e [K02153]
ATP6V0A4 (102881960): V-type proton ATPase 116 kDa subunit a isoform X1 [K02154]
ATP6V0A1 (102883439): V-type proton ATPase 116 kDa subunit a isoform X1 [K02154]
TCIRG1 (102887580): V-type proton ATPase 116 kDa subunit a [K02154]
ATP6V0A2 (102896777): V-type proton ATPase 116 kDa subunit a isoform X1 [K02154]
ATP6V0C (102898261): V-type H+-transporting ATPase 16kDa proteolipid subunit [K02155]
PIK3R1 (102879163): phosphatidylinositol 3-kinase regulatory subunit alpha isoform X1 [K02649]
PIK3R2 (102879453): phosphatidylinositol 3-kinase regulatory subunit beta [K02649]
102891637: phosphoinositide-3-kinase regulatory subunit alpha/beta/delta [K02649]
ATP6V0B (102884072): V-type H+-transporting ATPase 21kDa proteolipid subunit [K03661]
ATP6AP1 (102891300): V-type proton ATPase subunit S1 [K03662]
C3 (102882350): complement C3 [K03990]
MBL2 (102885404): mannose-binding lectin [K03991]
102894075: mannose-binding lectin [K03991]
102890927: complement component (3b/4b) receptor 1 [K04011]
CD14 (102885041): monocyte differentiation antigen CD14 [K04391]
RAC1 (102897644): ras-related C3 botulinum toxin substrate 1 isoform X1 [K04392]
DCTN1 (102885633): dynactin subunit 1 isoform X2 [K04648]
THBS2 (102880862): thrombospondin-2 [K04659]
COMP (102885384): cartilage oligomeric matrix protein isoform X1 [K04659]
THBS3 (102890277): thrombospondin-3 isoform X1 [K04659]
THBS4 (102898345): thrombospondin-4 [K04659]
CFTR (102884577): cystic fibrosis transmembrane conductance regulator [K05031; EC 5.6.1.6]
TLR1 (102894681): toll-like receptor 1 precursor [K05398]
TAP1 (102893312): antigen peptide transporter 1 [K05653; EC 7.4.2.14]
TAP2 (102894050): antigen peptide transporter 2 [K05654; EC 7.4.2.14]
ACTG1 (102884158): actin, cytoplasmic 2 [K05692]
ACTB (102884469): actin, cytoplasmic 1 [K05692]
ITGB1 (102886785): integrin beta-1 [K05719]
SYK (102888426): tyrosine-protein kinase SYK isoform X1 [K05855; EC 2.7.10.2]
CD36 (102885145): platelet glycoprotein 4 [K06259]
ITGAM (102889241): integrin alpha-M [K06461]
102893884: low affinity immunoglobulin gamma Fc receptor III [K06463]
ITGB2 (102896231): integrin beta-2 [K06464]
102879478: low affinity immunoglobulin gamma Fc receptor II-a [K06472]
ITGA2 (102897185): integrin alpha-2 isoform X1 [K06481]
ITGA5 (102889111): integrin alpha-5 [K06484]
ITGAV (102895440): integrin alpha-V [K06487]
ITGB3 (102881894): integrin beta-3 [K06493]
CD63 (102891206): CD63 antigen [K06497]
FCGR1A (102889680): high affinity immunoglobulin gamma Fc receptor I [K06498]
LAMP2 (102892281): lysosome-associated membrane glycoprotein 2 isoform X1 [K06528]
LAMP1 (102896860): lysosome-associated membrane glycoprotein 1 [K06528]
MSR1 (102888589): macrophage scavenger receptor 1 [K06558]
MRC1 (102880998): mannose receptor, C type [K06560]
MRC2 (102881453): mannose receptor, C type [K06560]
PLA2R1 (102885032): mannose receptor, C type [K06560]
ITGB5 (102892062): integrin beta-5 [K06588]
102885874: HLA class I histocompatibility antigen, B-48 alpha chain-like [K06751]
102887544: H-2 class I histocompatibility antigen, Q10 alpha chain isoform X2 [K06751]
102898809: LOW QUALITY PROTEIN: HLA class I histocompatibility antigen, alpha chain G-like [K06751]
102883286: LOW QUALITY PROTEIN: HLA class II histocompatibility antigen, DP beta 1 chain [K06752]
102883801: rano class II histocompatibility antigen, A beta chain-like [K06752]
102884055: DLA class II histocompatibility antigen, DR-1 beta chain-like [K06752]
102890716: HLA class II histocompatibility antigen, DO alpha chain [K06752]
102892493: HLA class II histocompatibility antigen, DM alpha chain isoform X3 [K06752]
102892903: HLA class II histocompatibility antigen, DM beta chain [K06752]
102894815: HLA class II histocompatibility antigen, DO beta chain [K06752]
102895309: HLA class II histocompatibility antigen, DQ alpha 2 chain-like [K06752]
102895566: HLA class II histocompatibility antigen, DQ beta 1 chain-like [K06752]
102895822: HLA class II histocompatibility antigen, DQ alpha 2 chain [K06752]
102896083: HLA class II histocompatibility antigen, DR alpha chain [K06752]
102892050: immunoglobulin heavy chain [K06856]
102879331: protein transport protein SEC61 subunit gamma and related proteins [K07342]
SEC61G (102897518): protein transport protein SEC61 subunit gamma and related proteins [K07342]
102878377: tubulin alpha-1B chain [K07374]
102878622: tubulin alpha-4A chain [K07374]
102886332: tubulin alpha-1C chain [K07374]
102888100: LOW QUALITY PROTEIN: tubulin alpha-1C chain [K07374]
TUBA8 (102888208): tubulin alpha-8 chain isoform X1 [K07374]
102888346: LOW QUALITY PROTEIN: tubulin alpha-1B chain [K07374]
102896769: tubulin alpha-3 chain [K07374]
TUBB6 (102881699): tubulin beta-6 chain [K07375]
TUBB (102882060): tubulin beta chain [K07375]
102884393: LOW QUALITY PROTEIN: tubulin beta-2B chain [K07375]
102884657: LOW QUALITY PROTEIN: tubulin beta-2A chain [K07375]
TUBB1 (102885035): tubulin beta-1 chain isoform X2 [K07375]
102885129: tubulin beta-4B chain [K07375]
102888291: tubulin beta-2 chain [K07375]
TUBB4B (102892368): tubulin beta-4B chain [K07375]
RAC2 (102885507): ras-related C3 botulinum toxin substrate 2 [K07860]
RAB27A (102879355): ras-related protein Rab-27A [K07885]
RAB27B (102884771): ras-related protein Rab-27B [K07886]
RAB5A (102896851): ras-related protein Rab-5A [K07887]
RAB5B (102894382): ras-related protein Rab-5B [K07888]
RAB5C (102885637): ras-related protein Rab-5C [K07889]
RAB7A (102898488): ras-related protein Rab-7a [K07897; EC 3.6.5.2]
RAB7B (102890609): ras-related protein Rab-7b [K07898]
102885155: cytochrome b-245 light chain [K08009]
NCF2 (102890554): neutrophil cytosol factor 2 [K08010]
NCF1 (102886343): neutrophil cytosol factor 1 [K08011]
NCF4 (102897443): neutrophil cytosolic factor 4 [K08012]
CANX (102892219): calnexin [K08054]
CALR (102881831): calreticulin [K08057]
PIK3R4 (102892160): phosphoinositide 3-kinase regulatory subunit 4 isoform X1 [K08333; EC 2.7.11.1]
BECN1 (102877943): beclin-1 isoform X2 [K08334]
BECN2 (102878296): beclin-2 [K08334]
ATG12 (102884588): ubiquitin-like protein ATG12 isoform X1 [K08336]
ATG7 (102891070): ubiquitin-like modifier-activating enzyme ATG7 [K08337]
ATG5 (102886802): autophagy-related protein 5 [K08339]
GABARAPL1 (102878715): gamma-aminobutyric acid receptor-associated protein-like 1 isoform X2 [K08341]
GABARAP (102880702): gamma-aminobutyric acid receptor-associated protein [K08341]
GABARAPL2 (102895647): gamma-aminobutyric acid receptor-associated protein-like 2 [K08341]
ATG4B (102878303): cysteine protease ATG4 [K08342; EC 3.4.22.-]
ATG4D (102882276): cysteine protease ATG4 [K08342; EC 3.4.22.-]
ATG4A (102892019): cysteine protease ATG4 [K08342; EC 3.4.22.-]
ATG4C (102898857): cysteine protease ATG4 [K08342; EC 3.4.22.-]
ATG3 (102895983): ubiquitin-like-conjugating enzyme ATG3 [K08343]
STX7 (102877802): syntaxin-7 isoform X1 [K08488]
STX18 (102887944): syntaxin-18 isoform X1 [K08492]
SNAP23 (102885777): synaptosomal-associated protein 23 [K08508]
102893883: vesicle-associated membrane protein 711-like isoform X1 [K08515]
VAMP7 (102896327): vesicle-associated membrane protein 7 isoform X1 [K08515]
102892621: vesicle transport protein SEC22 [K08517]
OLR1 (102878286): oxidised low-density lipoprotein receptor 1 [K08763]
SEC61B (102880251): protein transport protein SEC61 subunit beta [K09481]
COLEC12 (102880789): collectin sub-family member 12 [K10062]
102893665: pulmonary surfactant-associated protein A [K10067]
SFTPD (102894327): pulmonary surfactant-associated protein D [K10068]
CLEC7A (102898899): C-type lectin domain family 7 member A [K10074]
M6PR (102881390): cation-dependent mannose-6-phosphate receptor [K10089]
FCN3 (102882607): ficolin [K10104]
TLR2 (102893057): toll-like receptor 2 precursor [K10159]
TLR4 (102897365): toll-like receptor 4 precursor [K10160]
TLR6 (102894419): toll-like receptor 6 [K10169]
DYNC1H1 (102884801): LOW QUALITY PROTEIN: cytoplasmic dynein 1 heavy chain 1 [K10413]
DYNC2H1 (102887147): cytoplasmic dynein 2 heavy chain 1 isoform X1 [K10414]
DYNC1I1 (102880413): cytoplasmic dynein 1 intermediate chain 1 isoform X1 [K10415]
DYNC1I2 (102881406): cytoplasmic dynein 1 intermediate chain 2 isoform X2 [K10415]
DYNC1LI2 (102890727): cytoplasmic dynein 1 light intermediate chain 2 isoform X1 [K10416]
DYNC1LI1 (102890852): LOW QUALITY PROTEIN: cytoplasmic dynein 1 light intermediate chain 1 [K10416]
DYNC2LI1 (102878139): cytoplasmic dynein 2 light intermediate chain 1 [K10417]
DYNLL2 (102881687): dynein light chain 2, cytoplasmic [K10418]
DYNLL1 (102889555): dynein light chain 1, cytoplasmic [K10418]
102892623: dynein light chain 1, cytoplasmic-like [K10418]
DYNLRB2 (102884910): dynein light chain roadblock-type 2 [K10419]
DYNLRB1 (102898220): dynein light chain roadblock-type 1 isoform X1 [K10419]
DYNLT1 (102886247): dynein light chain Tctex-type 1 [K10420]
DYNLT3 (102886929): dynein light chain Tctex-type 3 [K10420]
DCTN2 (102891207): dynactin subunit 2 isoform X2 [K10424]
DCTN3 (102893510): dynactin subunit 3 isoform X2 [K10425]
DCTN4 (102891104): dynactin subunit 4 [K10426]
DCTN5 (102895588): dynactin subunit 5 [K10427]
DCTN6 (102888998): dynactin subunit 6 [K10428]
MAP1LC3C (102878545): LOW QUALITY PROTEIN: microtubule-associated proteins 1A/1B light chain 3C [K10435]
MAP1LC3B (102882289): microtubule-associated proteins 1A/1B light chain 3B [K10435]
MAP1LC3A (102898470): microtubule-associated proteins 1A/1B light chain 3A [K10435]
MPO (102883356): myeloperoxidase [K10789; EC 1.11.2.2]
SEC61A2 (102895305): protein transport protein SEC61 subunit alpha [K10956]
SEC61A1 (102896092): protein transport protein SEC61 subunit alpha [K10956]
ANPEP (102882606): aminopeptidase N [K11140; EC 3.4.11.2]
HGS (102889403): hepatocyte growth factor-regulated tyrosine kinase substrate [K12182]
EEA1 (102887879): early endosome antigen 1 [K12478]
102893641: low affinity immunoglobulin gamma Fc receptor II-b [K12560]
NOS1 (102884569): nitric oxide synthase, brain isoform X2 [K13240; EC 1.14.13.39]
STX4 (102885437): syntaxin-4 isoform X3 [K13502]
VAMP2 (102895105): vesicle-associated membrane protein 2 isoform X2 [K13504]
VAMP3 (102885438): vesicle-associated membrane protein 3 [K13505]
STX12 (102884548): syntaxin-12 [K13813]
CORO1A (102890244): coronin-1A isoform X1 [K13882]
RILP (102887303): rab-interacting lysosomal protein isoform X4 [K13883]
MARCO (102881745): macrophage receptor with collagenous structure [K13884]
SCARB1 (102895483): scavenger receptor class B member 1 [K13885]
LYZ (102885215): lysozyme C [K13915; EC 3.2.1.17]
ALB (102892030): serum albumin [K16141]
ACTR1B (102884394): beta-centractin isoform X1 [K16575]
ACTR1A (102892874): alpha-centractin [K16575]
ACTR10 (102894514): actin-related protein 10 [K16576]
THBS1 (102898784): thrombospondin-1 [K16857]
LTF (102881291): lactotransferrin [K17283; EC 3.4.21.-]
ATG16L1 (102882119): autophagy-related protein 16-1 [K17890]
RUBCN (102882946): run domain Beclin-1 interacting and cysteine-rich containing protein [K19330]
RABGEF1 (102883240): Rab5 GDP/GTP exchange factor [K20131]
OSBPL2 (102892466): oxysterol-binding protein-related protein 1/2 [K20174]
OSBPL1A (102896467): oxysterol-binding protein-related protein 1/2 [K20174]
VPS11 (102892347): vacuolar protein sorting-associated protein 11 homolog [K20179]
VPS16 (102877862): vacuolar protein sorting-associated protein 16 homolog [K20180]
VPS18 (102891795): vacuolar protein sorting-associated protein 18 homolog isoform X1 [K20181]
VPS33A (102881702): vacuolar protein sorting-associated protein 33A [K20182]
VPS39 (102887528): vam6/Vps39-like protein [K20183]
VPS41 (102897736): vacuolar protein sorting-associated protein 41 homolog isoform X1 [K20184]
MON1B (102886150): vacuolar fusion protein MON1 [K20195]
MON1A (102896859): vacuolar fusion protein MON1 [K20195]
ATG16L2 (102888847): autophagy-related protein 16-2 [K20868]
LCN2 (102883935): lipocalin 2 [K21129]
UVRAG (102898978): UV radiation resistance-associated gene protein [K21249]
CYBB (102887189): NADPH oxidase 2 [K21421; EC 1.-.-.-]
HVCN1 (102887577): voltage-gated hydrogen channel 1 [K22644]
DNM2 (102890780): dynamin-2 isoform X1 [K23484; EC 3.6.5.5]
BPI (102893195): bactericidal permeability-increasing protein [K25374]
TIMD4 (102879558): T-cell immunoglobulin and mucin domain-containing protein 4 [K26936]
CCZ1 (102879218): vacuolar fusion protein CCZ1, animal type [K27045]
GAPVD1 (102895946): GTPase-activating protein and VPS9 domain-containing protein 1 [K27566]

The pathway described above: Phagosome - Pteropus alecto (black flying fox)
KEGG pathway pale04145
Class: Cellular Processes > Transport and catabolism

Phagocytosis is the process of taking in relatively large particles by a cell, and is a central mechanism in the tissue remodeling, inflammation, and defense against infectious agents. A phagosome is formed when the specific receptors on the phagocyte surface recognize ligands on the particle surface. After formation, nascent phagosomes progressively acquire digestive characteristics. This maturation of phagosomes involves regulated interaction with the other membrane organelles, including recycling endosomes, late endosomes and lysosomes. The fusion of phagosomes and lysosomes releases toxic products that kill most bacteria and degrade them into fragments. However, some bacteria have strategies to escape the bactericidal mechanisms associated with phagocytosis and survive within host phagocytes.
